Adenosylcobalamin biosynthesis in Asaccharospora irregularis DSM 2635

Class: Cofactor biosynthesis. Proteins placed by automatic annotation (unreviewed entries).

Sub-pathway: cob(II)yrinate a,c-diamide from sirohydrochlorin (anaerobic route)
Step 6 of 10: cobalt-precorrin-5B (C(1))-methyltransferase (EC 2.1.1.195). Genes: cbiD (SAMN04488530_13614, A0A1M5S1L0)
  Co-precorrin-5B + S-adenosyl-L-methionine = Co-precorrin-6A + S-adenosyl-L-homocysteine [RHEA:26285]
Step 10 of 10: cobyrinate a,c-diamide synthase (glutamine-hydrolyzing) (EC 6.3.5.11). Genes: cbiA (SAMN04488530_1369, A0A1M5S100)
  cob(II)yrinate + 2 L-glutamine + 2 ATP + 2 H2O = cob(II)yrinate a,c diamide + 2 L-glutamate + 2 ADP + 2 phosphate + 2 H(+) [RHEA:26289]

Sub-pathway: adenosylcobalamin from cob(II)yrinate a,c-diamide
Step 5 of 7: adenosylcobinamide-phosphate guanylyltransferase (EC 2.7.7.62); adenosylcobinamide kinase (EC 2.7.1.156). Genes: SAMN04488530_1364 (A0A1M5S1U5)
  adenosylcob(III)inamide phosphate + GTP + H(+) = adenosylcob(III)inamide-GDP + diphosphate [RHEA:22712]
  adenosylcob(III)inamide + GTP = adenosylcob(III)inamide phosphate + GDP + H(+) [RHEA:15765]
  adenosylcob(III)inamide + ATP = adenosylcob(III)inamide phosphate + ADP + H(+) [RHEA:15769]
Step 7 of 7: adenosylcobinamide-GDP ribazoletransferase (EC 2.7.8.26). Genes: cobS (SAMN04488530_1365, A0A1M5S139)
  alpha-ribazole 5'-phosphate + adenosylcob(III)inamide-GDP = adenosylcob(III)alamin 5'-phosphate + GMP + H(+) [RHEA:23560]
  alpha-ribazole + adenosylcob(III)inamide-GDP = adenosylcob(III)alamin + GMP + H(+) [RHEA:16049]

Not placed at a step:
Other members. Genes: cbiN (SAMN04488530_12531, A0A1M5QZ43), cbiM (SAMN04488530_12532, A0A1M5QZ63), cobD (SAMN04488530_13610, A0A1M5S0Q7), cobQ (SAMN04488530_1368, A0A1M5S135), SAMN04488530_13613 (A0A1M5S1G4), SAMN04488530_13615 (A0A1M5S1L1), SAMN04488530_13620 (A0A1M5S1T1), SAMN04488530_13619 (A0A1M5S208), SAMN04488530_13616 (A0A1M5S249), SAMN04488530_13617 (A0A1M5S2A8), SAMN04488530_13622 (A0A1M5S2E2)
